L-homocysteine biosynthesis in Desulfobulbus oligotrophicus

Class: Amino-acid biosynthesis. Proteins placed by automatic annotation (unreviewed entries).

Sub-pathway: L-homocysteine from S-adenosyl-L-homocysteine
Step 1 of 1: adenosylhomocysteinase (EC 3.13.2.1). Genes: ahcY (HP555_12950, A0A7T6ARM2)
  S-adenosyl-L-homocysteine + H2O = L-homocysteine + adenosine [RHEA:21708]
